Pathway: Inositol phosphate metabolism - Sanguibacter biliveldensis
KEGG pathway sbil00562
Organism: Sanguibacter biliveldensis (Prokaryotes > Bacteria > Actinomycetota > Sanguibacter)
Derived from the reference map by orthology, which does not show that the pathway is active here.
Only part of this genome's gene assignments is listed here.
Class: Metabolism > Carbohydrate metabolism

Reactions:
- 1D-myo-Inositol 3-phosphate => myo-Inositol. 1D-myo-Inositol 3-phosphate + H2O <=> myo-Inositol + Orthophosphate (R01187, EC 3.1.3.25). Catalysed by myo-inositol-1(or 4)-monophosphatase: SANBI_001534.
- Inositol 1-phosphate => myo-Inositol. Inositol 1-phosphate + H2O <=> myo-Inositol + Orthophosphate (R01185, EC 3.1.3.25). Catalysed by myo-inositol-1(or 4)-monophosphatase: SANBI_001534.
- Glycerone phosphate => D-Glyceraldehyde 3-phosphate. D-Glyceraldehyde 3-phosphate <=> Glycerone phosphate (R01015, EC 5.3.1.1). Catalysed by triosephosphate isomerase (TIM): tpiA (SANBI_001963).
- myo-Inositol 4-phosphate => myo-Inositol. myo-Inositol 4-phosphate + H2O <=> myo-Inositol + Orthophosphate (R01186, EC 3.1.3.25). Catalysed by myo-inositol-1(or 4)-monophosphatase: SANBI_001534.
- D-Glucose 6-phosphate <=> 1D-myo-Inositol 3-phosphate (R07324, EC 5.5.1.4). Catalysed by myo-inositol-1-phosphate synthase: SANBI_003736.
